Organism: Gemmata obscuriglobus. Proteins placed by automatic annotation (unreviewed entries).

Sub-pathway: glycine from L-threonine
Step 2 of 2: glycine C-acetyltransferase (EC 2.3.1.29). Genes: kbl (C1280_29205, A0A2Z3H749)
  glycine + acetyl-CoA = (2S)-2-amino-3-oxobutanoate + CoA [RHEA:20736]

Pathway: L-threonine degradation via oxydo-reductase pathway (amino-acid degradation) in Gemmata obscuriglobus.
